Organism: Deinococcus radiodurans R1 ATCC 13939 DSM 20539, genome GCF_000008565.1 (Deinococcota); 3 of 3 orthologous groups of one pathway present.

- ThrB, Homoserine kinase (COG0083; EC 2.7.1.39): DR_RS12295 (WP_010889016.1, 307 aa)
  L-homoserine + ATP = O-phospho-L-homoserine + ADP + H(+)
- SrkA, Homoserine kinase (COG2334; EC 2.7.1.39): DR_RS02035 (WP_051618773.1, 328 aa), DR_RS03485 (WP_010887314.1, 286 aa)
  L-homoserine + ATP = O-phospho-L-homoserine + ADP + H(+)
- ThrC, Threonine synthase (COG0498; EC 4.2.3.1): DR_RS15410 (WP_010889619.1, 470 aa)
  O-phospho-L-homoserine + H2O = L-threonine + phosphate

Pathway or system: Threonine biosynthesis.
